L-tyrosine biosynthesis in Oceanobacillus halophilus

Class: Amino-acid biosynthesis. Proteins placed by automatic annotation (unreviewed entries).

Sub-pathway: (4-hydroxyphenyl)pyruvate from prephenate (NAD(+) route)
Step 1 of 1: prephenate dehydrogenase (EC 1.3.1.12). Genes: D8M06_02305 (A0A495ACG4)
  prephenate + NAD(+) = 3-(4-hydroxyphenyl)pyruvate + CO2 + NADH [RHEA:13869]
